Cell division > cytokinesis > cell-plate formation > SNARE cell-plate vesicle fusion complex > R-SNARE component VAMP721/VAMP722
Marchantia polymorpha, MapMan bin assignment (MapMan store resource 538)

Identifier: 13.4.2.3.4
Parent bin: Cell division > cytokinesis > cell-plate formation > SNARE cell-plate vesicle fusion complex

Genes assigned to this bin (1):
- mapoly0008s0223
